Pyrimidine metabolism in Nonlabens ulvanivorans PLR
Subsystem of EMBL GEMs Nonlabens ulvanivorans PLR, a genome-scale metabolic model of Nonlabens ulvanivorans PLR. It holds 4 reactions and 3 genes.
The model file names no subsystems; reactions are grouped by the subsystem or pathway that their identifiers have in BiGG, VMH, KEGG or MetaCyc, so a group may be only a fragment of its pathway.

1. DCMP deaminase (DCMPDA), EC 3.5.4.12
   DCMP + H+ + H2O ⇌ DUMP + Ammonium  (cytosol)
   Genes: R1T42_RS13470

2. ITP:cytidine 5'-phosphotransferase (ITCY), EC 2.7.1.48
   Cytidine + ITP → CMP + H+ + IDP  (cytosol)
   Genes: udk

3. Pyruvate kinase(5) (PYK5), EC 2.7.1.40
   H+ + IDP + Phosphoenolpyruvate → ITP + Pyruvate  (cytosol)
   Genes: WP_036582798.1

4. Uridine kinase (ITP:Uridine) (URIK3), EC 2.7.1.48
   ITP + Uridine → H+ + IDP + UMP  (cytosol)
   Genes: udk

Genes: R1T42_RS13470, udk, WP_036582798.1